# Hedgehog signaling pathway - Rousettus aegyptiacus (Egyptian rousette)
KEGG pathway ray04340
Organism: Rousettus aegyptiacus (Egyptian rousette) (Eukaryotes > Animals > Mammals > Chiroptera)
Genes are placed on KEGG's reference pathway by orthology. The organism may not use every step.
Class: Environmental Information Processing > Signal transduction

The Hedgehog (Hh) signaling pathway has numerous roles in the control of cell proliferation, tissue patterning, stem cell maintenance and development. The primary cilium is an important center for transduction of the Hedgehog signal in vertebrates. In Hh's absence, the Ptch receptor localizes to the cilium, where it inhibits Smo activation. Gli proteins are phosphorylated by PKA, CKI and GSK3B and partially degraded into truncated Gli repressor form (GliR) that suppresses Hh target gene transcription in the nucleus. In Hh's presence, Ptch disappears from the cilium, and activated Smo contributes to the translocation of the protein complex Gli, Sufu, Kif7 to ciliary tip, where Gli dissociates from the negative regulator Sufu. The production of Gli activator form (GliA) occurs and the increased nuclear accumulation of GliA results in activation transcription of Hh target genes.

Interactions and regulation (reference wiring, genes placed by orthology):
- PTCH1/PTCH2 inhibits SMO.
- GPR161 activates 3',5'-Cyclic AMP.
- 3',5'-Cyclic AMP activates PRKACB/PRKACA.
- PRKACB/PRKACA binds CSNK1A1 group (CSNK1A1, CSNK1G2, CSNK1G1, CSNK1G3, CSNK1D, 107519258 [CSNK1E]) and GSK3B.
- PRKACB/PRKACA activates GLI1/GLI2/GLI3 by phosphorylation.
- GLI1/GLI2/GLI3 binds SUFU and KIF7.
- IHH/DHH/SHH binds DISP1.
- HHATL inhibits HHAT.
- IQCE binds the complex of EFCAB7 + EVC/EVC2.
- The complex of ARRB2/ARRB1 + KIF3A activates GLI1/GLI2/GLI3.
- KIF3A binds ARRB2/ARRB1.
- ARRB2/ARRB1 binds GPR161.
- HHIP inhibits IHH/DHH/SHH.
- IHH/DHH/SHH activates PTCH1/PTCH2 and GAS1 group (GAS1, LRP2, BOC, CDON).
- PTCH1/PTCH2 binds GAS1 group.
- MEGF8 inhibits SMO.
- MGRN1 inhibits SMO.
- MOSMO inhibits SMO.
- EVC/EVC2 binds SMO.
- SMO inhibits PRKACB/PRKACA.
- SMO binds ARRB2/ARRB1.
- GRK3/GRK2 binds CSNK1A1 group.
- GRK3/GRK2 activates SMO.
- CSNK1A1 group activates SMO by phosphorylation.
- GLI1/GLI2/GLI3 represses expression of GLI1/GLI2/GLI3, PTCH1/PTCH2, HHIP, CCND1/CCND2 and BCL2.
- CUL1 binds BTRC/FBXW11.
- The complex of CUL1 + BTRC/FBXW11 ubiquitinates GLI1/GLI2/GLI3.
- SMURF2/SMURF1 ubiquitinates PTCH1/PTCH2.
- The complex of CUL3 + SPOPL/SPOP ubiquitinates SUFU.
- CUL3 binds SPOPL/SPOP.
- The complex of SPOPL/SPOP + CUL3 ubiquitinates GLI1/GLI2/GLI3.
- GLI1/GLI2/GLI3 induces expression of GLI1/GLI2/GLI3, PTCH1/PTCH2, HHIP, CCND1/CCND2 and BCL2.

Genes:
- KIF3A (107497056): kinesin-like protein KIF3A isoform X1 [K10394]
- BTRC (107497788): F-box/WD repeat-containing protein 1A isoform X1 [K03362]
- CDON (107498940): cell adhesion molecule-related/down-regulated by oncogenes isoform X1 [K20033]
- CSNK1G2 (107498977): casein kinase I [K08958; EC 2.7.11.1]
- CUL3 (107499070): cullin-3 isoform X1 [K03869]
- PTCH2 (107499374): protein patched homolog 2 isoform X1 [K11101]
- GRK3 (107499745): beta-adrenergic receptor kinase 2 isoform X1 [K00910; EC 2.7.11.15]
- CUL1 (107500535): cullin-1 isoform X1 [K03347]
- GLI1 (107501496): zinc finger protein GLI1 [K16797]
- GLI2 (107501918): zinc finger protein GLI2 isoform X1 [K16798]
- SMURF2 (107502145): E3 ubiquitin-protein ligase SMURF2 isoform X2 [K04678; EC 2.3.2.26]
- GLI3 (107502401): transcriptional activator GLI3 isoform X1 [K06230]
- MEGF8 (107502583): multiple epidermal growth factor-like domains protein 8 isoform X1 [K23664]
- GAS1 (107502872): growth arrest-specific protein 1 [K06232]
- CCND1 (107503391): G1/S-specific cyclin-D1 [K04503]
- GRK2 (107503771): beta-adrenergic receptor kinase 1 isoform X1 [K00910; EC 2.7.11.15]
- BCL2 (107503915): apoptosis regulator Bcl-2 isoform X1 [K02161]
- CSNK1D (107504039): casein kinase I isoform X2 [K08959; EC 2.7.11.1]
- EFCAB7 (107508514): EF-hand calcium-binding domain-containing protein 7 isoform X1 [K23852]
- CSNK1G1 (107508982): casein kinase I isoform X1 [K08958; EC 2.7.11.1]
- ARRB2 (107509496): beta-arrestin-2 isoform X1 [K04439]
- FBXW11 (107511023): F-box/WD repeat-containing protein 11 isoform X1 [K03362]
- PRKACB (107511590): cAMP-dependent protein kinase catalytic subunit beta isoform X1 [K04345; EC 2.7.11.11]
- SCUBE2 (107512153): signal peptide, CUB and EGF-like domain-containing protein 2 isoform X1 [K24706]
- GPR161 (107512750): G-protein coupled receptor 161 isoform X2 [K08439]
- SMO (107512804): smoothened homolog [K06226]
- CCND2 (107513450): G1/S-specific cyclin-D2 [K10151]
- CSNK1A1 (107513552): casein kinase I isoform X1 [K08957; EC 2.7.11.1]
- BOC (107513710): brother of CDO isoform X1 [K20020]
- KIF7 (107514148): kinesin-like protein KIF7 isoform X1 [K18806]
- DHH (107514238): desert hedgehog protein [K11990]
- SUFU (107515574): suppressor of fused homolog isoform X2 [K06229]
- SPOPL (107515826): speckle-type POZ protein-like isoform X1 [K10523]
- MOSMO (107516080): modulator of smoothened protein [K23663]
- IHH (107516788): indian hedgehog protein [K11989]
- SMURF1 (107517498): E3 ubiquitin-protein ligase SMURF1 isoform X1 [K04678; EC 2.3.2.26]
- SPOP (107517587): speckle-type POZ protein [K10523]
- HHAT (107517620): protein-cysteine N-palmitoyltransferase HHAT isoform X1 [K24678; EC 2.3.1.-]
- GSK3B (107517741): glycogen synthase kinase-3 beta isoform X1 [K03083; EC 2.7.11.26]
- PTCH1 (107518086): protein patched homolog 1 isoform X1 [K06225]
- SHH (107518868): sonic hedgehog protein isoform X3 [K11988]
- EVC2 (107519010): limbin isoform X1 [K19608]
- EVC (107519024): ellis-van Creveld syndrome protein isoform X1 [K19605]
- ARRB1 (107519169): beta-arrestin-1 isoform X1 [K04439]
- 107519258: casein kinase I isoform epsilon isoform X1 [K08960; EC 2.7.11.1]
- PRKACA (107519437): cAMP-dependent protein kinase catalytic subunit alpha [K04345; EC 2.7.11.11]
- HHATL (107520007): protein-cysteine N-palmitoyltransferase HHAT-like protein isoform X1 [K24679]
- HHIP (107520348): hedgehog interacting protein [K06231]
- DISP1 (107520839): protein dispatched homolog 1 isoform X1 [K24680]
- CSNK1G3 (107520878): casein kinase I isoform X1 [K08958; EC 2.7.11.1]
- LRP2 (107521021): low-density lipoprotein receptor-related protein 2 [K06233]
- IQCE (107521431): LOW QUALITY PROTEIN: IQ domain-containing protein E [K24677]
- MGRN1 (107521681): E3 ubiquitin-protein ligase MGRN1 isoform X1 [K10604; EC 2.3.2.27]

Compounds on the reference map, across all species:
3',5'-Cyclic AMP

Related pathways:
- Ubiquitin mediated proteolysis
